# Inositol phosphate metabolism - Arcanobacterium buesumense
KEGG pathway arca00562
Organism: Arcanobacterium buesumense (Prokaryotes > Bacteria > Actinomycetota > Arcanobacterium)
Derived from the reference map by orthology, which does not show that the pathway is active here.
Class: Metabolism > Carbohydrate metabolism

Reactions:
  myo-Inositol <=> 2,4,6/3,5-Pentahydroxycyclohexanone. myo-Inositol + NAD+ <=> 2,4,6/3,5-Pentahydroxycyclohexanone + NADH + H+ (R01183, EC 1.1.1.18). Catalysed by myo-inositol 2-dehydrogenase / D-chiro-inositol 1-dehydrogenase: iolG (HC352_00235).
  2,4,6/3,5-Pentahydroxycyclohexanone <=> 3D-3,5/4-Trihydroxycyclohexane-1,2-dione. 2,4,6/3,5-Pentahydroxycyclohexanone <=> 3D-3,5/4-Trihydroxycyclohexane-1,2-dione + H2O (R02782, EC 4.2.1.44). Catalysed by inosose dehydratase: HC352_00230.
  3D-3,5/4-Trihydroxycyclohexane-1,2-dione => 5-Deoxy-D-glucuronate. 3D-3,5/4-Trihydroxycyclohexane-1,2-dione + H2O <=> 5-Deoxy-D-glucuronate (R08603, EC 3.7.1.22). Catalysed by 3D-(3,5/4)-trihydroxycyclohexane-1,2-dione acylhydrolase (decyclizing): iolD (HC352_00265).
  5-Deoxy-D-glucuronate <=> 2-Deoxy-5-keto-D-gluconic acid (R08503, EC 5.3.1.30). Catalysed by 5-deoxy-glucuronate isomerase: iolB (HC352_00260).
  2-Deoxy-5-keto-D-gluconic acid => 2-Deoxy-5-keto-D-gluconic acid 6-phosphate. 2-Deoxy-5-keto-D-gluconic acid + ATP <=> 2-Deoxy-5-keto-D-gluconic acid 6-phosphate + ADP (R05661, EC 2.7.1.92). Catalysed by 5-dehydro-2-deoxygluconokinase: iolC (HC352_00250).
  3-Oxopropanoate => Acetyl-CoA. 3-Oxopropanoate + CoA + NAD+ <=> Acetyl-CoA + CO2 + NADH + H+ (R00705, EC 1.2.1.18, 1.2.1.27). Catalysed by malonate-semialdehyde dehydrogenase (acetylating) / methylmalonate-semialdehyde dehydrogenase: HC352_00270.
  3-Oxopropanoate => Acetyl-CoA. 3-Oxopropanoate + CoA + NADP+ <=> Acetyl-CoA + CO2 + NADPH + H+ (R00706, EC 1.2.1.18). Catalysed by malonate-semialdehyde dehydrogenase (acetylating) / methylmalonate-semialdehyde dehydrogenase: HC352_00270.
  Glycerone phosphate => D-Glyceraldehyde 3-phosphate. D-Glyceraldehyde 3-phosphate <=> Glycerone phosphate (R01015, EC 5.3.1.1). Catalysed by triosephosphate isomerase (TIM): HC352_04210.
  1D-myo-Inositol 3-phosphate => 1-Phosphatidyl-1D-myo-inositol 3-phosphate. 1D-myo-Inositol 3-phosphate + CDP-diacylglycerol <=> 1-Phosphatidyl-1D-myo-inositol 3-phosphate + CMP (R13328, EC 2.7.8.-). Catalysed by phosphatidylinositol phosphate synthase: HC352_03855.
  D-Glucose 6-phosphate <=> 1D-myo-Inositol 3-phosphate (R07324, EC 5.5.1.4). Catalysed by myo-inositol-1-phosphate synthase: HC352_00880.
  1D-chiro-Inositol <=> 1-Keto-D-chiro-inositol. 1D-chiro-Inositol + NAD+ <=> 1-Keto-D-chiro-inositol + NADH + H+ (R09951, EC 1.1.1.369). Catalysed by myo-inositol 2-dehydrogenase / D-chiro-inositol 1-dehydrogenase: iolG.

Compounds on the reference map, across all species:
Acetyl-CoA; D-Glucose 6-phosphate; Glycerone phosphate; D-Glyceraldehyde 3-phosphate; myo-Inositol; D-Glucuronate; 3-Oxopropanoate; D-Tagaturonate; 1,2-Diacyl-sn-glycerol; 2,4,6/3,5-Pentahydroxycyclohexanone; Inositol 1-phosphate; 1-Phosphatidyl-D-myo-inositol; Phytic acid; 1D-myo-Inositol 1,4-bisphosphate; 1D-myo-Inositol 1,3,4-trisphosphate; D-myo-Inositol 1,4,5-trisphosphate; 1D-myo-Inositol 1,3,4,5-tetrakisphosphate; 1-Phosphatidyl-1D-myo-inositol 4-phosphate; 1D-myo-Inositol 1,3,4,5,6-pentakisphosphate; myo-Inositol 4-phosphate; D-Bornesitol; L-Bornesitol; 1D-myo-Inositol 3-phosphate; D-myo-Inositol 1,3-bisphosphate; D-myo-Inositol 3,4-bisphosphate; 3D-3,5/4-Trihydroxycyclohexane-1,2-dione; 1D-myo-Inositol 1,3,4,6-tetrakisphosphate; 1D-myo-Inositol 3,4,5,6-tetrakisphosphate; 1-Phosphatidyl-1D-myo-inositol 3-phosphate; D-myo-Inositol 1,2,4,5,6-pentakisphosphate; Inositol 1,2,3,5,6-pentakisphosphate; 1-Phosphatidyl-D-myo-inositol 4,5-bisphosphate; Phosphatidylinositol-3,4,5-trisphosphate; scyllo-Inositol; 2-Deoxy-5-keto-D-gluconic acid; 2-Deoxy-5-keto-D-gluconic acid 6-phosphate; 1-Diphosinositol pentakisphosphate; 5-PP-InsP5; 1-Phosphatidyl-1D-myo-inositol 3,4-bisphosphate; 1D-myo-Inositol 1,4,5,6-tetrakisphosphate; 1-Phosphatidyl-1D-myo-inositol 3,5-bisphosphate; 1-Phosphatidyl-1D-myo-inositol 5-phosphate; 5-Deoxy-D-glucuronate; CDP-1L-myo-inositol; Bis(1L-myo-inositol)-3,1'-phosphate 1-phosphate; 1D-chiro-Inositol; 1-Keto-D-chiro-inositol; 1D-myo-Inositol 1,5-bis(diphosphate) 2,3,4,6-tetrakisphosphate; 3-Dehydro-scyllo-inosose; 5-Dehydro-L-gluconate

Related pathways:
  Glycolysis / Gluconeogenesis; Citrate cycle (TCA cycle); Pentose and glucuronate interconversions; Glycerophospholipid metabolism
